A KEGG organism pathway
Organism: Flavobacterium crocinum (Prokaryotes > Bacteria > Bacteroidota > Flavobacterium)
Derived from the reference map by orthology, which does not show that the pathway is active here.

Reactions:
* Digalactosylceramide => Galactosylceramide. Digalactosylceramide + H2O <=> Galactosylceramide + D-Galactose (R04019, EC 3.2.1.22). Catalysed by alpha-galactosidase: HYN56_20785, HYN56_24355.
* Sulfatide => Galactosylceramide. Sulfatide + H2O <=> Galactosylceramide + Sulfate (R04856, EC 3.1.6.1). Catalysed by arylsulfatase: HYN56_05860, HYN56_16235, HYN56_17275.
* Glucosylceramide => N-Acylsphingosine. Glucosylceramide + H2O <=> D-Glucose + N-Acylsphingosine (R01498, EC 3.2.1.45). Catalysed by glucosylceramidase: HYN56_08115, HYN56_08120, HYN56_08125, HYN56_08140.
* Lactosylceramide => Glucosylceramide. Lactosylceramide + H2O <=> Glucosylceramide + D-Galactose (R03355, EC 3.2.1.23). Catalysed by beta-galactosidase: HYN56_03875, HYN56_15130, HYN56_19345, HYN56_19595, HYN56_19720, HYN56_20260, HYN56_20265, HYN56_20400, HYN56_20690, HYN56_20790, HYN56_21550.
* Gangliotriaosylceramide-II3 sulfate => Lactosylceramide sulfate. Gangliotriaosylceramide-II3 sulfate + H2O <=> Lactosylceramide sulfate + N-Acetyl-D-galactosamine (R12963, EC 3.2.1.52). Catalysed by hexosaminidase: HYN56_03295, HYN56_20130, HYN56_21950.
* Globoside => alpha-D-Galactosyl-(1->4)-beta-D-galactosyl-(1->4)-beta-D-glucosyl-(1<->1)-ceramide. alpha-D-Galactosyl-(1->4)-beta-D-galactosyl-(1->4)-beta-D-glucosyl-(1<->1)-ceramide + N-Acetyl-D-galactosamine <=> Globoside + H2O (R04184, EC 3.2.1.52). Catalysed by hexosaminidase: HYN56_03295, HYN56_20130, HYN56_21950.
* alpha-D-Galactosyl-(1->4)-beta-D-galactosyl-(1->4)-beta-D-glucosyl-(1<->1)-ceramide => Lactosylceramide. alpha-D-Galactosyl-(1->4)-beta-D-galactosyl-(1->4)-beta-D-glucosyl-(1<->1)-ceramide + H2O <=> D-Galactose + Lactosylceramide (R03618, EC 3.2.1.22). Catalysed by alpha-galactosidase: HYN56_20785, HYN56_24355.
* N-Acetyl-D-galactosaminyl-(N-acetylneuraminyl)-D-galactosyl-D-glucosylceramide => GM3. N-Acetyl-D-galactosaminyl-(N-acetylneuraminyl)-D-galactosyl-D-glucosylceramide + H2O <=> GM3 + N-Acetyl-D-galactosamine (R04586, EC 3.2.1.52). Catalysed by hexosaminidase: HYN56_03295, HYN56_20130, HYN56_21950.
* GA2 => Lactosylceramide. GA2 + H2O <=> Lactosylceramide + N-Acetyl-D-galactosamine (R03492, EC 3.2.1.52). Catalysed by hexosaminidase: HYN56_03295, HYN56_20130, HYN56_21950.
* D-Glucosylsphingosine => Sphingosine. D-Glucosylsphingosine + H2O <=> D-Glucose + Sphingosine (R13178, EC 3.2.1.45). Catalysed by glucosylceramidase: HYN56_08115, HYN56_08120, HYN56_08125, HYN56_08140.

The pathway described above: Sphingolipid metabolism - Flavobacterium crocinum
KEGG pathway fcr00600
Class: Metabolism > Lipid metabolism
